A KEGG organism pathway
Organism: Microbacterium phosphatis (Prokaryotes > Bacteria > Actinomycetota > Microbacterium)
Derived from the reference map by orthology, which does not show that the pathway is active here.
Only part of this genome's gene assignments is listed here.

Reactions
- (2S,3R)-3-Hydroxybutane-1,2,3-tricarboxylate <=> Succinate. (2S,3R)-3-Hydroxybutane-1,2,3-tricarboxylate <=> Pyruvate + Succinate (R00409, EC 4.1.3.30). Catalysed by methylisocitrate lyase: prpB (ACOKGD_01540).
- Propanoyl-CoA <=> Propionyladenylate. Propionyladenylate + CoA <=> AMP + Propanoyl-CoA (R00926, EC 6.2.1.1). Catalysed by acetyl-CoA synthetase: acs (ACOKGD_12220).
- Propionyladenylate <=> Propanoate. ATP + Propanoate <=> Diphosphate + Propionyladenylate (R01354, EC 6.2.1.1). Catalysed by acetyl-CoA synthetase: acs.
- Thiamin diphosphate + 2-Oxobutanoate => 2-(alpha-Hydroxypropyl)thiamine diphosphate. 2-Oxobutanoate + Thiamin diphosphate <=> 2-(alpha-Hydroxypropyl)thiamine diphosphate + CO2 (R10996, EC 1.2.4.4). Catalysed by 2-oxoisovalerate dehydrogenase E1 component subunit alpha: pdhA (ACOKGD_01405).
- 2-(alpha-Hydroxypropyl)thiamine diphosphate + Enzyme N6-(lipoyl)lysine <=> Enzyme N6-(S-propyldihydrolipoyl)lysine + Thiamin diphosphate (R10997, EC 1.2.4.4). Catalysed by 2-oxoisovalerate dehydrogenase E1 component subunit alpha: pdhA.
- Enzyme N6-(dihydrolipoyl)lysine => Enzyme N6-(lipoyl)lysine. Enzyme N6-(dihydrolipoyl)lysine + NAD+ <=> Enzyme N6-(lipoyl)lysine + NADH + H+ (R07618, EC 1.8.1.4). Catalysed by dihydrolipoyl dehydrogenase: lpdA (ACOKGD_05455), lpdA (ACOKGD_08445).
- Succinate <=> Succinyl-CoA. ATP + Succinate + CoA <=> ADP + Orthophosphate + Succinyl-CoA (R00405, EC 6.2.1.5). Catalysed by succinyl-CoA synthetase alpha subunit: sucD (ACOKGD_12625); succinyl-CoA synthetase beta subunit: sucC (ACOKGD_12630).

The pathway described above: Propanoate metabolism - Microbacterium phosphatis
KEGG pathway mphs00640
Class: Metabolism > Carbohydrate metabolism
